Organism: Bordetella pertussis 18323. Proteins placed by automatic annotation (unreviewed entries).

Sub-pathway: chorismate from D-erythrose 4-phosphate and phosphoenolpyruvate
Step 1 of 7: 3-deoxy-7-phosphoheptulonate synthase (EC 2.5.1.54). Genes: aroG (BN118_2911, A0A0T7CRL8)
  D-erythrose 4-phosphate + phosphoenolpyruvate + H2O = 7-phospho-2-dehydro-3-deoxy-D-arabino-heptonate + phosphate [RHEA:14717]
Step 2 of 7: 3-dehydroquinate synthase (EC 4.2.3.4). Genes: aroB (BN118_2968, A0A0T7CSD2)
  7-phospho-2-dehydro-3-deoxy-D-arabino-heptonate = 3-dehydroquinate + phosphate [RHEA:21968]
Step 3 of 7: 3-dehydroquinate dehydratase (EC 4.2.1.10). Genes: aroQ (BN118_2851, A0A0T7CRL2)
  3-dehydroquinate = 3-dehydroshikimate + H2O [RHEA:21096]
Step 4 of 7: shikimate dehydrogenase (NADP(+)) (EC 1.1.1.25). Genes: aroE (BN118_2857, A0A0T7CRV1)
  shikimate + NADP(+) = 3-dehydroshikimate + NADPH + H(+) [RHEA:17737]
Step 5 of 7: shikimate kinase (EC 2.7.1.71). Genes: aroK (BN118_2969, A0A0T7CS50)
  shikimate + ATP = 3-phosphoshikimate + ADP + H(+) [RHEA:13121]
Step 6 of 7: 3-phosphoshikimate 1-carboxyvinyltransferase (EC 2.5.1.19). Genes: aroA (BN118_1287, A0A0T7CM42)
  3-phosphoshikimate + phosphoenolpyruvate = 5-O-(1-carboxyvinyl)-3-phosphoshikimate + phosphate [RHEA:21256]
Step 7 of 7: chorismate synthase (EC 4.2.3.5). Genes: aroC (BN118_1118, A0A0T7CLZ0)
  5-O-(1-carboxyvinyl)-3-phosphoshikimate = chorismate + phosphate [RHEA:21020]

Pathway: chorismate biosynthesis (metabolic intermediate biosynthesis) in Bordetella pertussis 18323.
